Organism: Salmonella enterica subsp. enterica serovar Typhi. Proteins placed by automatic annotation (unreviewed entries).

Member: pyruvate, water dikinase (EC 2.7.9.2). Genes: ppsA (t1230, Q8Z6J0)
  pyruvate + ATP + H2O = phosphoenolpyruvate + AMP + phosphate + 2 H(+) [RHEA:11364]

Pathway: gluconeogenesis (carbohydrate biosynthesis) in Salmonella enterica subsp. enterica serovar Typhi.
